One subsystem of KBase model GCF_000016665.1, a genome-scale metabolic model of Roseiflexus sp. RS-1: 5 reactions and 4 genes.
The model file names no subsystems; reactions are grouped by the subsystem or pathway that their identifiers have in BiGG, VMH, KEGG or MetaCyc, so a group may be only a fragment of its pathway.

- H2O + Inositol 1-phosphate → Phosphate + L-Inositol in the cytosol. 1D-myo-Inositol 1-phosphate phosphohydrolase (EC 3.1.3.25), encoded by ROSERS_RS17060. KEGG R01185.
- Inositol 1-phosphate ⇌ D-glucose-6-phosphate in the cytosol. myo-Inositol-1-phosphate synthase, encoded by ROSERS_RS01985.
- 5-Deoxy glucuronic acid ⇌ DKH in the cytosol. 5-Deoxy-glucuranate isomerase (EC 5.3.1.-), encoded by ROSERS_RS02555. KEGG R08503.
- H2O + Inositol 4-phosphate → Phosphate + L-Inositol in the cytosol. 1D-myo-Inositol 4-phosphate phosphohydrolase (EC 3.1.3.25), encoded by ROSERS_RS17060. KEGG R01186.
- 2-Inosose → H2O + DKDI in the cytosol. 2,4,6/3,5-Pentahydroxycyclohexanone hydro-lyase (EC 4.2.1.44), encoded by ROSERS_RS07945. KEGG R02782.

Subsystem: Inositol phosphate metabolism